UDP-alpha-D-glucuronate biosynthesis in Fulvimonas soli

Class: Nucleotide-sugar biosynthesis. Proteins placed by automatic annotation (unreviewed entries).

Sub-pathway: UDP-alpha-D-glucuronate from UDP-alpha-D-glucose
Step 1 of 1: UDP-glucose 6-dehydrogenase (EC 1.1.1.22). Genes: C7456_101382 (A0A316IIK7)
  UDP-alpha-D-glucose + 2 NAD(+) + H2O = UDP-alpha-D-glucuronate + 2 NADH + 3 H(+) [RHEA:23596]
